phaeogem Halopteris paniculata: anaerobic energy metabolism (invertebrates, cytosol)
Organism: Halopteris paniculata
6 reactions and 18 genes.

- 2-oxoglutarate + L-alanine <=> L-glutamate + pyruvate in the cytosol. L-Alanine:2-oxoglutarate aminotransferase, encoded by (H_paniculata_contig4542_11407_1) or (H_paniculata_contig1597_3461_1).
- L-aspartate + 2-oxoglutarate <=> oxaloacetate + L-glutamate in the cytosol. L-Aspartate:2-oxoglutarate aminotransferase, encoded by (H_paniculata_contig2768_7581_1) or (H_paniculata_contig1676_3810_1) or (H_paniculata_contig410_10567_1).
- oxaloacetate + GTP <=> CO2 + phosphoenolpyruvate + GDP in the cytosol. phosphoenolpyruvate carboxykinase, encoded by (H_paniculata_contig8784_16698_1) or (H_paniculata_contig4353_11076_1).
- H+ + phosphoenolpyruvate + ADP => pyruvate + ATP in the cytosol. ATP:pyruvate O2-phosphotransferase, encoded by (H_paniculata_contig6031_13709_1) or (H_paniculata_contig1985_5067_1) or (H_paniculata_contig8601_16564_1) or (H_paniculata_contig1432_2611_1) or (H_paniculata_contig1432_2610_1).
- oxaloacetate + ITP <=> CO2 + phosphoenolpyruvate + IDP in the cytosol. phosphoenolpyruvate carboxykinase, encoded by (H_paniculata_contig8784_16698_1) or (H_paniculata_contig4353_11076_1).
- (S)-malate + NAD+ <=> oxaloacetate + NADH + H+ in the cytosol. (S)-malate:NAD+ oxidoreductase, encoded by (H_paniculata_contig9075_16909_1) or (H_paniculata_contig655_14406_1) or (H_paniculata_contig2320_6246_1) or (H_paniculata_contig1493_2935_1) or (H_paniculata_contig5658_13188_1) or (H_paniculata_contig9075_16909_1 and H_paniculata_contig2320_6246_1) or (H_paniculata_contig435_11073_1).